A KEGG organism pathway
Organism: Streptomyces phaeoluteigriseus (Prokaryotes > Bacteria > Actinomycetota > Streptomyces)
Genes are placed on KEGG's reference pathway by orthology. The organism may not use every step.

Reaction sequence 1 (genes listed for only part of it):
1. Acetyl-CoA <=> Malonyl-CoA. ATP + Acetyl-CoA + HCO3- <=> ADP + Orthophosphate + Malonyl-CoA (R00742, EC 6.4.1.2). Catalysed by acetyl-CoA/propionyl-CoA/long-chain acyl-CoA carboxylase, biotin carboxylase, biotin carboxyl carrier protein: NFX46_12115, NFX46_04845.
2. Malonyl-CoA => Malonyl-[acyl-carrier protein]. Malonyl-CoA + Acyl-carrier protein <=> CoA + Malonyl-[acyl-carrier protein] (R01626, EC 2.3.1.39). Catalysed by [acyl-carrier-protein] S-malonyltransferase: fabD (NFX46_12130), NFX46_32725.
3. From the substrate of step 1: Acetyl-CoA => Acetyl-[acyl-carrier protein]. Reaction R01624. No gene is listed for this step.
4. Acetyl-[acyl-carrier protein] + Malonyl-[acyl-carrier protein] => Acetoacetyl-[acp]. Acetyl-[acyl-carrier protein] + Malonyl-[acyl-carrier protein] <=> Acetoacetyl-[acp] + CO2 + Acyl-carrier protein (R04355, EC 2.3.1.179). Catalysed by 3-oxoacyl-[acyl-carrier-protein] synthase II: fabF (NFX46_32740), NFX46_36805.
- Alternative to steps 3-4: Acetyl-CoA + Malonyl-[acyl-carrier protein] => Acetoacetyl-[acp]. Acetyl-CoA + Malonyl-[acyl-carrier protein] <=> Acetoacetyl-[acp] + CoA + CO2 (R10707, EC 2.3.1.180). Catalysed by 3-oxoacyl-[acyl-carrier-protein] synthase III: NFX46_11510, NFX46_32730, NFX46_23715.

Further reactions:
- Acetoacetyl-[acp] <=> (3R)-3-Hydroxybutanoyl-[acyl-carrier protein]. (3R)-3-Hydroxybutanoyl-[acyl-carrier protein] + NADP+ <=> Acetoacetyl-[acp] + NADPH + H+ (R04533, EC 1.1.1.100). Catalysed by 3-oxoacyl-[acyl-carrier protein] reductase: NFX46_25015, fabG (NFX46_27120), fabG (NFX46_29700), NFX46_29780, NFX46_30890, fabG (NFX46_36795), NFX46_08640, NFX46_10670.
- Butyryl-[acp] + Malonyl-[acyl-carrier protein] => 3-Oxohexanoyl-[acp]. Butyryl-[acp] + Malonyl-[acyl-carrier protein] <=> 3-Oxohexanoyl-[acp] + CO2 + Acyl-carrier protein (R04952, EC 2.3.1.179). Catalysed by 3-oxoacyl-[acyl-carrier-protein] synthase II: fabF, NFX46_36805.
- 3-Oxohexanoyl-[acp] <=> (3R)-3-Hydroxyhexanoyl-[acyl-carrier protein]. (3R)-3-Hydroxyhexanoyl-[acyl-carrier protein] + NADP+ <=> 3-Oxohexanoyl-[acp] + NADPH + H+ (R04953, EC 1.1.1.100). Catalysed by 3-oxoacyl-[acyl-carrier protein] reductase: NFX46_25015, fabG, NFX46_29780, NFX46_30890, NFX46_08640, NFX46_10670.
- Hexanoyl-[acp] + Malonyl-[acyl-carrier protein] => 3-Oxooctanoyl-[acp]. Hexanoyl-[acp] + Malonyl-[acyl-carrier protein] <=> 3-Oxooctanoyl-[acp] + CO2 + Acyl-carrier protein (R04957, EC 2.3.1.179). Catalysed by 3-oxoacyl-[acyl-carrier-protein] synthase II: fabF, NFX46_36805.
- 3-Oxooctanoyl-[acp] <=> (3R)-3-Hydroxyoctanoyl-[acyl-carrier protein]. (3R)-3-Hydroxyoctanoyl-[acyl-carrier protein] + NADP+ <=> 3-Oxooctanoyl-[acp] + NADPH + H+ (R04536, EC 1.1.1.100). Catalysed by 3-oxoacyl-[acyl-carrier protein] reductase: NFX46_25015, fabG, NFX46_29780, NFX46_30890, NFX46_08640, NFX46_10670.
- Octanoyl-[acp] + Malonyl-[acyl-carrier protein] => 3-Oxodecanoyl-[acp]. Octanoyl-[acp] + Malonyl-[acyl-carrier protein] <=> 3-Oxodecanoyl-[acp] + CO2 + Acyl-carrier protein (R04960, EC 2.3.1.179). Catalysed by 3-oxoacyl-[acyl-carrier-protein] synthase II: fabF, NFX46_36805.
- 3-Oxodecanoyl-[acp] <=> (3R)-3-Hydroxydecanoyl-[acyl-carrier protein]. (3R)-3-Hydroxydecanoyl-[acyl-carrier protein] + NADP+ <=> 3-Oxodecanoyl-[acp] + NADPH (R04534, EC 1.1.1.100). Catalysed by 3-oxoacyl-[acyl-carrier protein] reductase: NFX46_25015, fabG, NFX46_29780, NFX46_30890, NFX46_08640, NFX46_10670.
- Decanoyl-[acp] + Malonyl-[acyl-carrier protein] => 3-Oxododecanoyl-[acp]. Decanoyl-[acp] + Malonyl-[acyl-carrier protein] <=> 3-Oxododecanoyl-[acp] + CO2 + Acyl-carrier protein (R04963, EC 2.3.1.179). Catalysed by 3-oxoacyl-[acyl-carrier-protein] synthase II: fabF, NFX46_36805.
- 3-Oxododecanoyl-[acp] <=> (3R)-3-Hydroxydodecanoyl-[acyl-carrier protein]. (3R)-3-Hydroxydodecanoyl-[acyl-carrier protein] + NADP+ <=> 3-Oxododecanoyl-[acp] + NADPH + H+ (R04964, EC 1.1.1.100). Catalysed by 3-oxoacyl-[acyl-carrier protein] reductase: NFX46_25015, fabG, NFX46_29780, NFX46_30890, NFX46_08640, NFX46_10670.
- Dodecanoyl-[acyl-carrier protein] + Malonyl-[acyl-carrier protein] => 3-Oxotetradecanoyl-[acp]. Dodecanoyl-[acyl-carrier protein] + Malonyl-[acyl-carrier protein] <=> 3-Oxotetradecanoyl-[acp] + CO2 + Acyl-carrier protein (R04726, EC 2.3.1.179). Catalysed by 3-oxoacyl-[acyl-carrier-protein] synthase II: fabF, NFX46_36805.
- 3-Oxotetradecanoyl-[acp] <=> (3R)-3-Hydroxytetradecanoyl-[acyl-carrier protein]. (3R)-3-Hydroxytetradecanoyl-[acyl-carrier protein] + NADP+ <=> 3-Oxotetradecanoyl-[acp] + NADPH + H+ (R04566, EC 1.1.1.100). Catalysed by 3-oxoacyl-[acyl-carrier protein] reductase: NFX46_25015, fabG, NFX46_29780, NFX46_30890, NFX46_08640, NFX46_10670.
- Tetradecanoyl-[acp] + Malonyl-[acyl-carrier protein] => 3-Oxohexadecanoyl-[acp]. Tetradecanoyl-[acp] + Malonyl-[acyl-carrier protein] <=> 3-Oxohexadecanoyl-[acp] + CO2 + Acyl-carrier protein (R04968, EC 2.3.1.179). Catalysed by 3-oxoacyl-[acyl-carrier-protein] synthase II: fabF, NFX46_36805.
- 3-Oxohexadecanoyl-[acp] <=> (3R)-3-Hydroxypalmitoyl-[acyl-carrier protein]. (3R)-3-Hydroxypalmitoyl-[acyl-carrier protein] + NADP+ <=> 3-Oxohexadecanoyl-[acp] + NADPH + H+ (R04543, EC 1.1.1.100). Catalysed by 3-oxoacyl-[acyl-carrier protein] reductase: NFX46_25015, fabG, NFX46_29780, NFX46_30890, NFX46_08640, NFX46_10670.
- Hexadecanoic acid => Palmitoyl-CoA. ATP + Hexadecanoic acid + CoA <=> AMP + Palmitoyl-CoA + Diphosphate (R01280, EC 6.2.1.3). Catalysed by long-chain-fatty-acid---CoA ligase: NFX46_11465, NFX46_15365, NFX46_24170, NFX46_29010, NFX46_31450, NFX46_33675, NFX46_03060.
- Acyl-[acyl-carrier protein] + Malonyl-[acyl-carrier protein] => 3-Oxoacyl-[acyl-carrier protein]. Acyl-[acyl-carrier protein] + Malonyl-[acyl-carrier protein] <=> 3-Oxoacyl-[acyl-carrier protein] + CO2 + Acyl-carrier protein (R02768, EC 2.3.1.179). Catalysed by 3-oxoacyl-[acyl-carrier-protein] synthase II: fabF, NFX46_36805.
- 3-Oxoacyl-[acyl-carrier protein] <=> (3R)-3-Hydroxyacyl-[acyl-carrier protein]. (3R)-3-Hydroxyacyl-[acyl-carrier protein] + NADP+ <=> 3-Oxoacyl-[acyl-carrier protein] + NADPH + H+ (R02767, EC 1.1.1.100). Catalysed by 3-oxoacyl-[acyl-carrier protein] reductase: NFX46_25015, fabG, NFX46_29780, NFX46_30890, NFX46_08640, NFX46_10670.
- Hexadecanoyl-[acp] + Malonyl-[acyl-carrier protein] => 3-Oxostearoyl-[acp]. Hexadecanoyl-[acp] + Malonyl-[acyl-carrier protein] <=> 3-Oxostearoyl-[acp] + Acyl-carrier protein + CO2 (R07762, EC 2.3.1.179). Catalysed by 3-oxoacyl-[acyl-carrier-protein] synthase II: fabF, NFX46_36805.
- 3-Oxostearoyl-[acp] <=> (3R)-3-Hydroxyoctadecanoyl-[acyl-carrier protein]. 3-Oxostearoyl-[acp] + NADPH + H+ <=> (3R)-3-Hydroxyoctadecanoyl-[acyl-carrier protein] + NADP+ (R07763, EC 1.1.1.100). Catalysed by 3-oxoacyl-[acyl-carrier protein] reductase: NFX46_25015, fabG, NFX46_29780, NFX46_30890, NFX46_08640, NFX46_10670.
- Octadecanoyl-[acyl-carrier protein] => Oleoyl-[acyl-carrier protein]. Octadecanoyl-[acyl-carrier protein] + 2 Reduced ferredoxin + Oxygen + 2 H+ <=> Oleoyl-[acyl-carrier protein] + 2 Oxidized ferredoxin + 2 H2O (R03370, EC 1.14.19.2). Catalysed by acyl-[acyl-carrier protein] desaturase: NFX46_12465.
- Hexadecanoyl-[acp] => Hexadecenoyl-[acyl-carrier protein]. Hexadecanoyl-[acp] + 2 Reduced ferredoxin + Oxygen + 2 H+ <=> Hexadecenoyl-[acyl-carrier protein] + 2 Oxidized ferredoxin + 2 H2O (R08161, EC 1.14.19.2). Catalysed by acyl-[acyl-carrier protein] desaturase: NFX46_12465.
- Long-chain fatty acid => Long-chain acyl-CoA. ATP + Long-chain fatty acid + CoA <=> AMP + Diphosphate + Long-chain acyl-CoA (R00390, EC 6.2.1.3). Catalysed by long-chain-fatty-acid---CoA ligase: NFX46_11465, NFX46_15365, NFX46_24170, NFX46_29010, NFX46_31450, NFX46_33675, NFX46_03060.

Other genes on the map:
- NFX46_13145: acyl carrier protein [K02078]
- NFX46_32735: acyl carrier protein [K02078]
- NFX46_36810: acyl carrier protein [K02078]
- NFX46_22135: acyl carrier protein [K02078]
- NFX46_22825: phosphopantetheine-binding protein [K02078]

The pathway described above: Fatty acid biosynthesis - Streptomyces phaeoluteigriseus
KEGG pathway sphw00061
Class: Metabolism > Lipid metabolism

Modules complete in this genome:
- beta-Oxidation, acyl-CoA synthesis (M00086)
